Organism: Punica granatum
Source: MapMan bin assignment (PLAZA 5.0)

Genes assigned to this bin (1):
- PGR119G0287

MapMan bin: Protein modification > lipidation > glycophosphatidylinositol (GPI) anchor addition > GPI pre-assembly > GPI N-acetylglucosamine transferase complex > component PIG-H
Identifier: 18.3.4.1.1.3
Parent bin: Protein modification > lipidation > glycophosphatidylinositol (GPI) anchor addition > GPI pre-assembly > GPI N-acetylglucosamine transferase complex
